Carbon fixation in photosynthetic organisms - Annamia dubia NIES-4383
KEGG pathway adq00710
Organism: Annamia dubia NIES-4383
Genes are placed on KEGG's reference pathway by orthology. The organism may not use every step.
Only part of this genome's gene assignments is listed here.
Class: Metabolism > Energy metabolism

## Reactions
  D-Glyceraldehyde 3-phosphate <=> Glycerone phosphate (R01015, EC 5.3.1.1). Catalysed by triosephosphate isomerase (TIM): tpiA (Anndu_09180).
  D-Ribose 5-phosphate <=> D-Ribulose 5-phosphate (R01056, EC 5.3.1.6). Catalysed by ribose 5-phosphate isomerase A: rpiA (Anndu_24370).
  D-Ribulose 5-phosphate => D-Ribulose 1,5-bisphosphate. ATP + D-Ribulose 5-phosphate <=> ADP + D-Ribulose 1,5-bisphosphate (R01523, EC 2.7.1.19). Catalysed by phosphoribulokinase: prk (Anndu_32000).
